# Renin secretion - Zalophus californianus (California sea lion)
KEGG pathway zca04924
Organism: Zalophus californianus (California sea lion) (Eukaryotes > Animals > Mammals > Carnivora)
Derived from the reference map by orthology, which does not show that the pathway is active here.
Class: Organismal Systems > Endocrine system

The aspartyl-protease renin is the key regulator of the renin-angiotensin-aldosterone system, which is critically involved in extracellular fluid volume and blood pressure homeostasis of the body. Renin is synthesized, stored in, and released into circulation by the juxtaglomerular (JG) cells of the kidney. Secretion of renin from JG cells at the organ level is controlled by the four main mechanisms: the sympathetic nervous system, the local JG apparatus baroreflex, the macula densa mechanism, and several hormones acting locally within the JG apparatus. Renin secretion at the level of renal JG cells appears to be controlled mainly by classic second messengers, namely cAMP, cGMP, and free cytosolic calcium concentration. While cAMP generally stimulates renin release and the intracellular calcium concentration suppresses the exocytosis of renin, the effects of cGMP in the regulation of the renin system are more complex as it both may stimulate or inhibit renin release.

Interactions and regulation (reference wiring, genes placed by orthology)
Key: -> activation, -| inhibition, => induced expression, =| repressed expression, --- binding, -+- dissociation, ..> indirect effect, -/- lost interaction, ... state change.
L-Adrenaline -> ADRB1/ADRB2/ADRB3
ADRB1/ADRB2/ADRB3 -> GNAS/113936968 [GNAS]
GNAS/113936968 [GNAS] -> ADCY5/ADCY6
ADCY5/ADCY6 -> 3',5'-Cyclic AMP
3',5'-Cyclic AMP -> PRKACA/PRKACB
PRKACA/PRKACB -> CREB1; KCNMA1
CREB1 => REN
L-Noradrenaline -> ADRB1/ADRB2/ADRB3
Prostaglandin E2 -> PTGER2/PTGER4
PTGER2/PTGER4 -> GNAS/113936968 [GNAS]
Adenosine -> ADORA1
ADORA1 -> GNAI1/GNAI2/GNAI3
GNAI1/GNAI2/GNAI3 -| ADCY5/ADCY6
ADCYAP1 -> ADCYAP1R1
ADCYAP1R1 -> GNAS/113936968 [GNAS]
AQP1 -> PTGER2/PTGER4 (indirect effect)
Calcium cation -| ADCY5/ADCY6
EDN1/EDN2/EDN3 -> EDNRA
EDNRA -> GNAQ
EDNRA -| KCNJ2
GNAQ -> PLCB2 group (PLCB2, PLCB3, PLCB1, PLCB4)
PLCB2 group -> D-myo-Inositol 1,4,5-trisphosphate
D-myo-Inositol 1,4,5-trisphosphate -> ITPR1/ITPR2/ITPR3
AGTR1 -> Angiotensin II
AGTR1 -> GNAQ
Calcium cation -> PDE1C/PDE1A/PDE1B; CALM1 group (CALM1, CALML4, CALML6, CALML3, CALM3, CALM2, 113914077 [CALM], 113920384 [CALM], 113922505 [CALM], 113922995 [CALM], 113925822 [CALM], 113929195 [CALM], 113929739 [CALM], 118356210 [CALM])
CALM1 group -> PPP3CB group (PPP3CB, PPP3CC, PPP3CA, PPP3R2, PPP3R1)
Nitric oxide -> GUCY1A2 group (GUCY1A2, GUCY1A1, GUCY1B1, 113919726 [GUCY1B])
GUCY1A2 group -> 3',5'-Cyclic GMP
3',5'-Cyclic GMP -| PDE3A/PDE3B
NPPA -> NPR1
NPR1 -> 3',5'-Cyclic GMP

Genes
113939154: angiotensin-converting enzyme isoform X1 [K01283; EC 3.4.15.1]
113939873: LOW QUALITY PROTEIN: angiotensin-converting enzyme-like protein Ace3 [K01283; EC 3.4.15.1]
CTSB (113924775): cathepsin B [K01363; EC 3.4.22.1]
REN (113932910): renin isoform X1 [K01380; EC 3.4.23.15]
CALM1 (113908798): calmodulin-1 [K02183]
CALML4 (113910547): LOW QUALITY PROTEIN: calmodulin-like protein 4 [K02183]
113914077: calmodulin [K02183]
CALML6 (113914445): calmodulin-like protein 6 [K02183]
113920384: calmodulin [K02183]
113922505: calmodulin [K02183]
113922995: calmodulin [K02183]
CALML3 (113923011): LOW QUALITY PROTEIN: calmodulin-like protein 3 [K02183]
113925822: calmodulin [K02183]
113929195: calmodulin [K02183]
113929739: calmodulin [K02183]
CALM3 (113936086): calmodulin-3 [K02183]
CALM2 (113937538): calmodulin-2 [K02183]
118356210: calmodulin [K02183]
ADRB1 (113923428): adrenergic receptor beta-1 [K04141]
ADRB2 (113928893): adrenergic receptor beta-2 [K04142]
ADRB3 (113925206): adrenergic receptor beta-3 [K04143]
AGTR1 (113915804): type-1 angiotensin II receptor [K04166]
EDNRA (113924358): endothelin receptor type A [K04197]
PTGER2 (113910179): prostaglandin E2 receptor EP2 subtype [K04259]
PTGER4 (113929210): prostaglandin E2 receptor EP4 subtype [K04261]
ADORA1 (113932308): adenosine receptor A1 [K04265]
PRKACA (113916866): cAMP-dependent protein kinase catalytic subunit alpha isoform X1 [K04345; EC 2.7.11.11]
PRKACB (113931821): LOW QUALITY PROTEIN: cAMP-dependent protein kinase catalytic subunit beta [K04345; EC 2.7.11.11]
PPP3CB (113919467): serine/threonine-protein phosphatase 2B catalytic subunit beta isoform isoform X1 [K04348; EC 3.1.3.16]
PPP3CC (113924138): serine/threonine-protein phosphatase 2B catalytic subunit gamma isoform isoform X1 [K04348; EC 3.1.3.16]
PPP3CA (113924414): serine/threonine-protein phosphatase 2B catalytic subunit alpha isoform isoform X1 [K04348; EC 3.1.3.16]
ADCYAP1R1 (113911650): pituitary adenylate cyclase-activating polypeptide type I receptor [K04587]
GNAI1 (113911420): guanine nucleotide-binding protein G(i) subunit alpha-1 [K04630]
GNAI2 (113917448): guanine nucleotide-binding protein G(i) subunit alpha-2 [K04630]
GNAI3 (113930637): guanine nucleotide-binding protein G(i) subunit alpha [K04630]
GNAS (113936966): guanine nucleotide-binding protein G(s) subunit alpha isoforms XLas isoform X1 [K04632]
113936968: guanine nucleotide-binding protein G(s) subunit alpha [K04632]
GNAQ (113934691): guanine nucleotide-binding protein G(q) subunit alpha [K04634]
CACNA1C (113921757): LOW QUALITY PROTEIN: voltage-dependent L-type calcium channel subunit alpha-1C [K04850]
CACNA1D (113916795): voltage-dependent L-type calcium channel subunit alpha-1D isoform X2 [K04851]
CACNA1F (113931031): voltage-dependent L-type calcium channel subunit alpha-1F isoform X1 [K04853]
CACNA1S (113932406): voltage-dependent L-type calcium channel subunit alpha-1S [K04857]
KCNMA1 (113923402): potassium large conductance calcium-activated channel subfamily M alpha member 1 [K04936]
ITPR1 (113918169): inositol 1,4,5-trisphosphate receptor type 1 isoform X1 [K04958]
ITPR2 (113921922): inositol 1,4,5-trisphosphate receptor type 2 isoform X1 [K04959]
ITPR3 (113927035): inositol 1,4,5-trisphosphate receptor type 3 isoform X1 [K04960]
KCNJ2 (113939896): potassium inwardly-rectifying channel subfamily J member 2 [K04996]
CLCA1 (113930775): calcium-activated chloride channel regulator 1 [K05027]
CLCA2 (113909125): calcium-activated chloride channel regulator 2 [K05028]
113926592: calcium-activated chloride channel regulator 3/4 [K05030]
EDN3 (113936964): endothelin-3 [K05227]
ADCYAP1 (113912760): pituitary adenylate cyclase-activating polypeptide [K05262]
PLCB2 (113909205): 1-phosphatidylinositol 4,5-bisphosphate phosphodiesterase beta-2 isoform X1 [K05858; EC 3.1.4.11]
PLCB3 (113915286): 1-phosphatidylinositol 4,5-bisphosphate phosphodiesterase beta-3 [K05858; EC 3.1.4.11]
PLCB1 (113937245): 1-phosphatidylinositol 4,5-bisphosphate phosphodiesterase beta-1 isoform X1 [K05858; EC 3.1.4.11]
PLCB4 (113937989): 1-phosphatidylinositol 4,5-bisphosphate phosphodiesterase beta-4 isoform X1 [K05858; EC 3.1.4.11]
CREB1 (113919503): cyclic AMP-responsive element-binding protein 1 isoform X1 [K05870]
PPP3R2 (113934908): calcineurin subunit B type 2 [K06268]
PPP3R1 (113937385): calcineurin subunit B type 1 [K06268]
ADCY5 (113917313): adenylate cyclase type 5 [K08045; EC 4.6.1.1]
ADCY6 (113922228): adenylate cyclase type 6 isoform X1 [K08046; EC 4.6.1.1]
AGT (113923905): angiotensinogen isoform X1 [K09821]
AQP1 (113911624): aquaporin-1 [K09864]
GUCY1A2 (113914082): guanylate cyclase soluble subunit alpha-2 [K12318; EC 4.6.1.2]
GUCY1A1 (113925717): guanylate cyclase soluble subunit alpha-1 isoform X1 [K12318; EC 4.6.1.2]
113919726: guanylate cyclase soluble subunit beta-2-like [K12319; EC 4.6.1.2]
GUCY1B1 (113924693): guanylate cyclase soluble subunit beta-1 isoform X1 [K12319; EC 4.6.1.2]
NPR1 (113933562): atrial natriuretic peptide receptor 1 isoform X1 [K12323; EC 4.6.1.2]
NPPA (113935998): natriuretic peptides A [K12334]
PDE3B (113913622): cGMP-inhibited 3',5'-cyclic phosphodiesterase B [K13296; EC 3.1.4.17]
PDE1C (113912021): calcium/calmodulin-dependent 3',5'-cyclic nucleotide phosphodiesterase 1C isoform X1 [K13755; EC 3.1.4.17]
PDE1A (113920737): calcium/calmodulin-dependent 3',5'-cyclic nucleotide phosphodiesterase 1A isoform X1 [K13755; EC 3.1.4.17]
PDE1B (113921810): calcium/calmodulin-dependent 3',5'-cyclic nucleotide phosphodiesterase 1B isoform X1 [K13755; EC 3.1.4.17]
ORAI1 (113912499): calcium release-activated calcium channel protein 1 [K16056]
EDN1 (113928058): endothelin-1 [K16366]
EDN2 (113939855): endothelin-2 [K16367]
PDE3A (113921709): cGMP-inhibited 3',5'-cyclic phosphodiesterase A isoform X1 [K19021; EC 3.1.4.17]
PRKG2 (113924739): cGMP-dependent protein kinase 2 isoform X1 [K19477; EC 2.7.11.12]
